MapMan bin: Protein modification > phosphorylation > protein kinase (BUD32)
Species: Utricularia gibba
Database: MapMan bin assignment (PLAZA 5.0)
Identifier: 18.4.9
Parent bin: Protein modification > phosphorylation

Genes assigned to this bin (1):
- unitig_0.g135
